# Protein biosynthesis > translation initiation > mRNA loading > mRNA poly-A-tail binding factor (PABP)

Organism: Arabidopsis thaliana
Source: MapMan bin assignment (MapMan store resource 532)

Genes assigned to this bin (8):
PAB8, PAB7, PAB6, PAB1, PAB2, PAB5, PAB4, PAB3

Identifier: 17.3.2.5
Parent bin: Protein biosynthesis > translation initiation > mRNA loading
